Chromatin organisation > post-translational histone modification > histone lysine methylation > class-I histone methyltransferase activities > PRC2 histone methylation complex > VRN/FIS/EMF core subcomplexes > component EMF2/VRN2/FIS2
Cardamine hirsuta, MapMan bin assignment (PLAZA 5.0)

Identifier: 12.3.3.2.1.1.3
Parent bin: Chromatin organisation > post-translational histone modification > histone lysine methylation > class-I histone methyltransferase activities > PRC2 histone methylation complex > VRN/FIS/EMF core subcomplexes

Genes assigned to this bin (2):
- CARHR223480
- CARHR256780
